Glycine, serine and threonine metabolism in Ailuropoda melanoleuca
Subsystem of 9646 (GEMsforTrophicLevels), a genome-scale metabolic model of Ailuropoda melanoleuca. It holds 68 reactions and 52 genes.

1. HMR_0457, EC 2.7.1.31
   ATP + glycerate → 3-phospho-D-glycerate + ADP + H+  (cytosol)
   Genes: GLYCTK
   Evidence: PMID 16753811, 216417, 2537226, 6252205

2. HMR_3839, EC 1.1.1.95
   3-phospho-D-glycerate + NAD+ ⇌ 3-phosphonooxypyruvate + H+ + NADH  (cytosol)
   Genes: UBAC2 or PHGDH
   Evidence: PMID 14645240

3. HMR_3841, EC 2.6.1.52
   3-phosphonooxypyruvate + glutamate ⇌ 3-phosphoserine + AKG  (cytosol)
   Genes: ENSAMEG00000006898
   Evidence: PMID 12633500, 6089514

4. HMR_3843, EC 3.1.3.3
   3-phosphoserine + H2O → Pi + serine  (cytosol)
   Genes: VPS29 or PSPH
   Evidence: PMID 4307821

5. HMR_3845, EC 2.1.2.1
   serine + THF ⇌ 5,10-methylene-THF + glycine + H2O  (cytosol)
   Genes: SHMT1
   Evidence: PMID 10762066, 6821365, 8505317

6. HMR_3901, EC 2.1.1.20
   glycine + SAM → H+ + SAH + sarcosine  (cytosol)
   Genes: GNMT
   Evidence: PMID 9597750

7. N, N-Dimethylglycine:Electron-Transfer Flavoprotein Oxidoreductase (Demethylating) (HMR_4700), EC 1.5.8.4
   formaldehyde + H+ + NADPH + sarcosine ⇌ dimethylglycine + H2O + NADP+  (cytosol)
   Genes: DMGDH or PDPR

8. HMR_4582, EC 2.1.4.1
   arginine + glycine ⇌ guanidinoacetate + ornithine  (cytosol)
   Genes: GATM
   Evidence: PMID 15465786, 9148748

9. Formation of Hexanoyl-Glycine (HEXGLYc), EC 2.3.1.13
   glycine + hexanoyl-CoA → CoA + H+ + Hexanoyl-Glycine  (cytosol)
   Genes: GLYAT
   Evidence: PMID 500826, 8283379, 22133302, 8725270

10. Formation of Suberyl-Glycine (SUBGLYc), EC 2.3.1.13
   glycine + Suberyl Coenzyme A → CoA + H+ + Suberyl-Glycine  (cytosol)
   Genes: GLYAT
   Evidence: PMID 2775902, 947635

11. L-allo-threonine acetaldehyde-lyase (glycine-forming) (R06171), EC 4.1.2.48, 4.1.2.49
   L-Allothreonine ⇌ acetaldehyde + glycine  (cytosol)

12. HMR_3883, EC 4.3.1.17, 4.3.1.19
   serine → H+ + NH3 + pyruvate  (cytosol)
   Genes: SDSL or SDS
   Evidence: PMID 4433562

13. HMR_4198, EC 2.6.1.51
   pyruvate + serine → alanine + hydroxypyruvate  (cytosol)
   Genes: AGXT
   Evidence: PMID 10347152, 6469715

14. HMR_4199, EC 3.5.1.14
   H2O + N-acetyl-L-alanine ⇌ acetate + alanine  (cytosol)
   Genes: ACY1
   Evidence: PMID 9518469

15. HMR_4937, EC 2.3.2.2
   alanine + GSH ⇌ cys-gly + gamma-L-glutamyl-L-alanine  (cytosol)
   Genes: GGT6 or GGT7 or GGT5 or LOC100477414
   Evidence: PMID 7892271

16. HMR_4466, EC 5.3.1.22
   hydroxypyruvate → 2-hydroxy-3-oxopropanoate  (cytosol)
   Genes: HYI

17. HMR_4200, EC 4.3.1.17, 4.3.1.19
   serine → dehydroalanine + H2O  (cytosol)
   Genes: SDSL or SDS
   Evidence: PMID 4433562

18. HMR_3974, EC 4.3.1.17, 4.3.1.19
   dehydroalanine + H2O → H+ + NH3 + pyruvate  (cytosol)
   Genes: SDSL or SDS
   Evidence: PMID 15618015, 4156834

19. HMR_0460, EC 2.7.1.31
   ATP + glycerate → 3-phospho-D-glycerate + ADP + H+  (mitochondria)
   Genes: GLYCTK
   Evidence: PMID 16753811, 216417, 2537226, 6252205

20. HMR_3750, EC 2.3.1.13
   CoA + H+ + isobutyrylglycine ⇌ glycine + isobutyryl-CoA  (mitochondria)
   Genes: GLYAT
   Evidence: PMID 3707752

21. HMR_3771, EC 2.3.1.13
   CoA + H+ + isovalerylglycine ⇌ glycine + isovaleryl-CoA  (mitochondria)
   Genes: GLYAT
   Evidence: PMID 3707752

22. HMR_3772, EC 2.3.1.13
   3-methylcrotonoylglycine + CoA + H+ ⇌ 3-methylcrotonyl-CoA + glycine  (mitochondria)
   Genes: GLYAT
   Evidence: PMID 657530, 11406611

23. HMR_3770, EC 1.3.8.5
   3-methylcrotonyl-CoA + FADH2 ⇌ FAD + isovaleryl-CoA  (mitochondria)
   Genes: ACADSB

24. HMR_3782, EC 2.3.1.13
   2-methylbutyryl-CoA + glycine ⇌ 2-methylbutyrylglycine + CoA + H+  (mitochondria)
   Genes: GLYAT
   Evidence: PMID 3707752

25. HMR_3847, EC 2.3.1.29
   CoA + L-2-amino-3-oxobutanoic acid ⇌ acetyl-CoA + glycine  (mitochondria)
   Genes: GCAT

26. HMR_3794, EC 2.3.1.1
   CoA + H+ + N-acetyl-L-alanine ⇌ acetyl-CoA + alanine  (mitochondria)
   Genes: NAGS
   Evidence: PMID 12594532, 12459178

27. Acetylation of Glycine (GLYACm)
   acetyl-CoA + glycine → CoA + H+ + Acetyl-Glycine  (mitochondria)
   Evidence: PMID 24816252

28. Acetylation of Threonine (THRACm)
   acetyl-CoA + threonine → CoA + H+ + Acetyl-Threonine  (mitochondria)
   Evidence: PMID 24816252

29. Acetylation of Homoserine (ACHOMm)
   acetyl-CoA + homoserine → CoA + H+ + Acetylhomoserine  (mitochondria)
   Evidence: PMID 24816252

30. HMR_4788, EC 2.6.1.44
   alanine + glyoxalate → glycine + pyruvate  (mitochondria)
   Genes: AGXT2 or AGXT

31. HMR_3939, EC 2.3.1.37
   2-amino-3-oxoadipate + CoA ⇌ glycine + succinyl-CoA  (mitochondria)
   Genes: CPNE7 or ALAS2 or ALAS1
   Evidence: PMID 7592562

32. HMR_4742, EC 2.3.1.37
   glycine + H+ + succinyl-CoA → 5-aminolevulinate + CO2 + CoA  (mitochondria)
   Genes: CPNE7 or ALAS2 or ALAS1
   Evidence: PMID 7592562

33. HMR_4792, EC 2.1.2.1
   5,10-methylene-THF + glycine + H2O ⇌ serine + THF  (mitochondria)
   Genes: SHMT2
   Evidence: PMID 10762066, 6821365, 8505317

34. HMR_8434, EC 1.8.1.4, 2.1.2.10
   S-aminomethyldihydrolipoamide + THF → 5,10-methylene-THF + dihydrolipoamide + H+ + NH3  (mitochondria)
   Genes: AMT and DLD and GLDC and LOC100480804

35. HMR_6409, EC 1.8.1.4, 2.1.2.10
   H+ + lipoamide + NADH ⇌ dihydrolipoamide + NAD+  (mitochondria)
   Genes: AMT and DLD and GLDC and LOC100480804
   Evidence: PMID 2643922

36. HMR_8436, EC 1.8.1.4, 2.1.2.10
   S-aminomethyldihydrolipoylprotein + THF → 5,10-methylene-THF + dihydrolipoylprotein + H+ + NH3  (mitochondria)
   Genes: AMT and DLD and GLDC and LOC100480804

37. HMR_8437, EC 1.8.1.4, 2.1.2.10
   H+ + lipoylprotein + NADH ⇌ dihydrolipoylprotein + NAD+  (mitochondria)
   Genes: AMT and DLD and GLDC and LOC100480804

38. HMR_8433, EC 1.8.1.4, 2.1.2.10
   glycine + H+ + lipoamide → CO2 + S-aminomethyldihydrolipoamide  (mitochondria)
   Genes: AMT and DLD and GLDC and LOC100480804

39. HMR_8435, EC 1.4.4.2
   glycine + H+ + lipoylprotein → CO2 + S-aminomethyldihydrolipoylprotein  (mitochondria)
   Genes: AMT and DLD and GLDC and LOC100480804

40. Formation of Propionyl-Glycine (PPIOGLYc), EC 2.3.1.13
   glycine + propanoyl-CoA ⇌ CoA + H+ + Propionyl-Glycine  (mitochondria)
   Genes: GLYAT

41. Formation of Tiglylglycine (TIGGLYc), EC 2.3.1.13
   glycine + tiglyl-CoA ⇌ CoA + H+ + Tiglyl Glycine  (mitochondria)
   Genes: GLYAT

42. HMR_3752, EC 1.3.8.5
   FADH2 + methacrylyl-CoA ⇌ FAD + isobutyryl-CoA  (mitochondria)
   Genes: ACADSB

43. HMR_3784, EC 1.3.8.5
   2-methylbutyryl-CoA + FAD ⇌ FADH2 + tiglyl-CoA  (mitochondria)
   Genes: ACADSB

44. HMR_3849, EC 1.5.3.1, 1.5.99.1
   H2O + O2 + sarcosine → formaldehyde + glycine + H2O2  (peroxisome)
   Genes: PIPOX or SARDH

45. HMR_4789, EC 1.4.3.3
   glycine + H2O + O2 → glyoxalate + H+ + H2O2 + NH3  (peroxisome)
   Genes: DAO

46. HMR_4791, EC 2.6.1.44
   alanine + glyoxalate → glycine + pyruvate  (peroxisome)
   Genes: AGXT

47. HMR_4467, EC 2.6.1.51
   pyruvate + serine → alanine + hydroxypyruvate  (peroxisome)
   Genes: AGXT

48. HMR_3852, EC 1.4.3.21
   aminoacetone + H2O + O2 → H+ + H2O2 + methylglyoxal + NH3  (cytosol)
   Genes: ENSAMEG00000006944 or ENSAMEG00000028162

49. HMR_3856, EC 1.1.1.79, 1.1.1.81
   H+ + methylglyoxal + NADH → D-lactaldehyde + NAD+  (cytosol)
   Genes: GRHPR

50. HMR_3860
   H+ + L-2-amino-3-oxobutanoic acid → aminoacetone + CO2  (mitochondria)

51. HMR_4584, EC 2.7.3.2
   ATP + creatine ⇌ ADP + creatine-phosphate + H+  (cytosol)
   Genes: LOC100473415 or CKMT2 or CKB or LOC117800177

52. HMR_4696, EC 1.1.99.1
   choline + NAD+ → betaine_aldehyde + H+ + NADH  (cytosol)
   Genes: CHDH

53. HMR_4697, EC 1.2.1.8
   betaine_aldehyde + H2O + NAD+ → betaine + 2 H+ + NADH  (cytosol)
   Genes: ALDH7A1
   Evidence: PMID 10505788, 7646513

54. HMR_4699, EC 2.1.1.5
   betaine + homocysteine → dimethylglycine + methionine  (cytosol)
   Genes: BHMT or BHMT2

55. HMR_4698, EC 1.2.1.8
   betaine_aldehyde + H2O + NADP+ → betaine + 2 H+ + NADPH  (cytosol)
   Genes: ALDH7A1
   Evidence: PMID 10505788, 7646513

56. HMR_8439, EC 1.5.8.4
   dimethylglycine + FAD + H2O → FADH2 + formaldehyde + sarcosine  (mitochondria)
   Genes: DMGDH

57. HMR_8441, EC 1.1.99.1
   choline + FAD → betaine_aldehyde + FADH2  (mitochondria)
   Genes: CHDH

58. HMR_8440, EC 1.2.1.8
   betaine_aldehyde + H2O + NAD+ → betaine + 2 H+ + NADH  (mitochondria)
   Genes: ALDH7A1

59. HMR_9718, EC 2.7.1.39
   ATP + homoserine → ADP + H+ + O-phospho-L-homoserine  (cytosol)

60. HMR_9486, EC 4.2.3.1
   H2O + O-phospho-L-homoserine → Pi + threonine  (cytosol)
   Genes: THNSL1

61. HMR_4284
   threonine → acetaldehyde + glycine  (cytosol)

62. HMR_4348, EC 4.3.1.19
   threonine → 2-oxobutyrate + H+ + NH3  (cytosol)
   Genes: SDSL or SDS

63. HMR_8442, EC 1.2.7.2
   2-oxobutyrate + CoA + NAD+ → CO2 + NADH + propanoyl-CoA  (cytosol)

64. L-threonine:NAD+ oxidoreductase (R01465), EC 1.1.1.103
   NAD+ + threonine ⇌ H+ + NADH + L-2-amino-3-oxobutanoic acid  (cytosol)

65. HMR_5392, EC 6.3.2.17
   6 ATP + 6 glutamate + THF → 6 ADP + 6 H+ + 6 Pi + THF-hexaglutamate  (cytosol)
   Genes: FPGS
   Evidence: PMID 16859665, 2645826, 2695555, 7027025, 7142207

66. HMR_5393, EC 3.4.19.9
   6 H2O + THF-hexaglutamate → 6 glutamate + THF  (cytosol)
   Genes: GGH
   Evidence: PMID 12909365, 16859665

67. HMR_7702, EC 1.1.1.79, 1.1.1.81
   glyoxalate + H+ + NADPH ⇌ glycolate + NADP+  (cytosol)
   Genes: GRHPR

68. HMR_7703, EC 1.1.3.15
   glycolate + O2 → glyoxalate + H2O2  (cytosol)
   Genes: HAO1 or HAO2